Taurine and hypotaurine metabolism - Mycolicibacterium litorale
KEGG pathway mll00430
Organism: Mycolicibacterium litorale (Prokaryotes > Bacteria > Actinomycetota > Mycolicibacterium)
The steps and any description are KEGG's general ones. This genome's genes are matched to them by orthology.
Class: Metabolism > Metabolism of other amino acids

Phosphate acetyltransferase-acetate kinase pathway, acetyl-CoA => acetate (module M00579, complete in this genome)
(1) Acetyl-CoA <=> Acetyl phosphate. Acetyl-CoA + Orthophosphate <=> CoA + Acetyl phosphate (R00230, EC 2.3.1.8). Catalysed by phosphate acetyltransferase: B1R94_11990; phosphate acetyltransferase: B1R94_03385.
(2) Acetyl phosphate <=> Acetate. ATP + Acetate <=> ADP + Acetyl phosphate (R00315, EC 2.7.2.1). Catalysed by acetate kinase: B1R94_03390.

Further reactions
L-Cysteate => Taurine. L-Cysteate <=> Taurine + CO2 (R01682, EC 4.1.1.15). Catalysed by glutamate decarboxylase: B1R94_22285.
2-Oxoglutarate + Taurine => L-Glutamate + Sulfoacetaldehyde. Taurine + 2-Oxoglutarate <=> Sulfoacetaldehyde + L-Glutamate (R01684, EC 2.6.1.55). Catalysed by taurine---2-oxoglutarate transaminase: B1R94_13010.
L-Glutamate => 2-Oxoglutarate. L-Glutamate + NAD+ + H2O <=> 2-Oxoglutarate + Ammonia + NADH + H+ (R00243, EC 1.4.1.2). Catalysed by glutamate dehydrogenase: B1R94_09145.
Taurine => 5-L-Glutamyl-taurine. (5-L-Glutamyl)-peptide + Taurine <=> Peptide + 5-L-Glutamyl-taurine (R01687, EC 2.3.2.2). Catalysed by gamma-glutamyltranspeptidase / glutathione hydrolase: B1R94_05470, B1R94_28420.
L-Alanine <=> Pyruvate. L-Alanine + NAD+ + H2O <=> Pyruvate + Ammonia + NADH + H+ (R00396, EC 1.4.1.1). Catalysed by alanine dehydrogenase: B1R94_17685.
3-Sulfino-L-alanine => Hypotaurine. 3-Sulfino-L-alanine <=> Hypotaurine + CO2 (R02466, EC 4.1.1.15). Catalysed by glutamate decarboxylase: B1R94_22285.

Compounds on the reference map, across all species
Pyruvate; Acetyl-CoA; L-Glutamate; 2-Oxoglutarate; Acetate; L-Alanine; Acetaldehyde; Sulfite; L-Cysteine; Acetyl phosphate; Taurine; L-Cysteate; Hypotaurine; Sulfoacetaldehyde; 3-Sulfino-L-alanine; Cysteamine; Taurocyamine; N-Phosphotaurocyamine; Taurocholate; 2-Hydroxyethanesulfonate; 5-L-Glutamyl-taurine; Aminoacetaldehyde; Sulfoacetate; Sulfoacetyl-CoA

Modules complete in this genome
Phosphate acetyltransferase-acetate kinase pathway, acetyl-CoA => acetate (M00579)

Related pathways
Cysteine and methionine metabolism; Cyanoamino acid metabolism; Glutathione metabolism; Pyruvate metabolism; Sulfur metabolism
